# Folate biosynthesis - Blautia liquoris
KEGG pathway bliq00790
Organism: Blautia liquoris (Prokaryotes > Bacteria > Clostridia > Blautia)
Derived from the reference map by orthology, which does not show that the pathway is active here.
Only part of this genome's gene assignments is listed here.
Class: Metabolism > Metabolism of cofactors and vitamins

Reactions:
- GTP => (8S)-3',8-Cyclo-7,8-dihydroguanosine 5'-triphosphate. GTP + S-Adenosyl-L-methionine + Reduced acceptor <=> (8S)-3',8-Cyclo-7,8-dihydroguanosine 5'-triphosphate + 5'-Deoxyadenosine + L-Methionine + Acceptor (R09394, EC 4.1.99.22). Catalysed by GTP 3',8-cyclase: moaA (INP51_08375).
- (8S)-3',8-Cyclo-7,8-dihydroguanosine 5'-triphosphate => Precursor Z. (8S)-3',8-Cyclo-7,8-dihydroguanosine 5'-triphosphate + H2O <=> Precursor Z + Diphosphate (R11372, EC 4.6.1.17). Catalysed by cyclic pyranopterin monophosphate synthase: moaC (INP51_05695).
